A KEGG organism pathway
Organism: Kyrpidia spormannii (Prokaryotes > Bacteria > Bacilli > Kyrpidia)
Genes are placed on KEGG's reference pathway by orthology. The organism may not use every step.

Interactions and regulation (reference wiring, genes placed by orthology):
CVV65_08800 [cheA] activates CVV65_08850 [cheY] and CVV65_08805 [cheB] by phosphorylation.
CVV65_08805 [cheB] activates and inhibits CVV65_01555 [mcp] group (CVV65_01555 [mcp], CVV65_02720 [mcp], CVV65_03005 [mcp], CVV65_05775 [mcp], CVV65_10500 [mcp], CVV65_12595 [mcp], CVV65_14475 [mcp], CVV65_14480 [mcp], CVV65_14830 [mcp]) by demethylation.
CVV65_01555 [mcp] group activates the complex of CVV65_08795 [cheW] + CVV65_08800 [cheA].
CVV65_08850 [cheY] acts indirectly on the complex of CVV65_08855 [fliN] + CVV65_08860 [fliM] + CVV65_08910 [fliG].
CVV65_08850 [cheY] dissociates from CVV65_08790 [cheC].
CVV65_08790 [cheC] binds CVV65_08785 [cheD].
CVV65_08785 [cheD] activates CVV65_01555 [mcp] group.
The complex of CVV65_08855 [fliN] + CVV65_08860 [fliM] + CVV65_08910 [fliG] acts indirectly on CVV65_02415 [motA].
CVV65_07760 [cheR] activates and inhibits CVV65_01555 [mcp] group by methylation.
CVV65_08855 [fliN] inhibits CVV65_08850 [cheY] by dephosphorylation.

Genes:
CVV65_01555: hypothetical protein [K03406]
CVV65_02720: hypothetical protein [K03406]
CVV65_03005: methyl-accepting chemotaxis protein [K03406]
CVV65_05775: chemotaxis protein [K03406]
CVV65_10500: chemotaxis protein [K03406]
CVV65_12595: hypothetical protein [K03406]
CVV65_14475: hypothetical protein [K03406]
CVV65_14480: hypothetical protein [K03406]
CVV65_14830: hypothetical protein [K03406]
CVV65_08800: chemotaxis protein CheA [K03407; EC 2.7.13.3]
CVV65_08795: chemotaxis protein CheW [K03408]
CVV65_08850: response regulator [K03413]
CVV65_08790: CheY-P-specific phosphatase CheC [K03410]
CVV65_08805: chemotaxis protein CheB [K03412; EC 3.1.1.61, 3.5.1.44]
CVV65_08785: chemotaxis protein CheD [K03411; EC 3.5.1.44]
CVV65_07760: chemotaxis protein [K00575; EC 2.1.1.80]
CVV65_08910: flagellar motor switch protein FliG [K02410]
CVV65_08860: flagellar motor switch protein FliM [K02416]
CVV65_08855: flagellar motor switch phosphatase FliY [K02417]
CVV65_02415: motility protein A [K02556]

Name of this pathway: Bacterial chemotaxis - Kyrpidia spormannii
KEGG pathway kyr02030
Class: Cellular Processes > Cell motility

Chemotaxis is the process by which cells sense chemical gradients in their environment and then move towards more favorable conditions. In chemotaxis, events at the receptors control autophosphorylation of the CheA histidine kinase, and the phosphohistidine is the substrate for the response regulator CheY, which catalyzes the transfer of the phosphoryl group to a conserved aspartate. The resulting CheY-P can interact with the switch mechanism in the motor. This interaction causes a change in behavior, such as in direction or speed of rotation of flagella.
